Organism: Streptomyces mimosae. Proteins placed by automatic annotation (unreviewed entries).

Sub-pathway: CoA from (R)-pantothenate
Step 1 of 5: pantothenate kinase (EC 2.7.1.33). Genes: coaX (FH607_018210, A0A5N6A6J6), coaA (FH607_010080, A0A5N6AGN4)
  (R)-pantothenate + ATP = (R)-4'-phosphopantothenate + ADP + H(+) [RHEA:16373]
Step 3 of 5: phosphopantothenoylcysteine decarboxylase (EC 4.1.1.36); phosphopantothenate--cysteine ligase (CTP) (EC 6.3.2.5). Genes: coaBC (FH607_021550, A0A5N6A3P8)
  N-[(R)-4-phosphopantothenoyl]-L-cysteine + H(+) = (R)-4'-phosphopantetheine + CO2 [RHEA:16793]
  (R)-4'-phosphopantothenate + L-cysteine + CTP = N-[(R)-4-phosphopantothenoyl]-L-cysteine + CMP + diphosphate + H(+) [RHEA:19397]
Step 4 of 5: pantetheine-phosphate adenylyltransferase (EC 2.7.7.3). Genes: coaD (FH607_024470, A0A5N5ZYI2)
  (R)-4'-phosphopantetheine + ATP + H(+) = 3'-dephospho-CoA + diphosphate [RHEA:19801]
Step 5 of 5: dephospho-CoA kinase (EC 2.7.1.24). Genes: coaE (FH607_005925, A0A5N6AJ70)
  3'-dephospho-CoA + ATP = ADP + CoA + H(+) [RHEA:18245]

Pathway: coenzyme A biosynthesis (cofactor biosynthesis) in Streptomyces mimosae.
